Nitrogen metabolism - Chitinibacter bivalviorum
KEGG pathway chiz00910
Organism: Chitinibacter bivalviorum (Prokaryotes > Bacteria > Betaproteobacteria > Chitinibacter)
Derived from the reference map by orthology, which does not show that the pathway is active here.
Class: Metabolism > Energy metabolism

The biological process of the nitrogen cycle is a complex interplay among different microorganisms catalyzing different reactions, where nitrogen is found in various oxidation states ranging from +5 in nitrate to -3 in ammonia. The core nitrogen cycle involves four reduction pathways and two oxidation pathways. Nitrogen fixation is the process of reducing atmospheric molecular nitrogen to ammonia, a biologically useful reduced form incorporated into amino acids and other vital compounds. The ability of fixing atmospheric nitrogen by the nitrogenase enzyme complex is present in restricted prokaryotes (diazotrophs). The other reduction pathways are assimilatory nitrate reduction and dissimilatory nitrate reduction both for conversion to ammonia, and denitrification. Denitrification is a respiration in which nitrate or nitrite is reduced as a terminal electron acceptor under low oxygen or anoxic conditions, producing gaseous nitrogen compounds (N2, NO and N2O) to the atmosphere. The two oxidation pathways are nitrification and anaerobic ammonium oxidation (anammox). Nitrification is the oxidation of ammonia (NH3) with oxygen into nitrite followed by the oxidation of nitrite into nitrate. The first step is performed by ammonia-oxidizing microorganisms (e.g., Nitrosomonas and Nitrosococcus) and the second step by nitrite-oxidizing microorganisms (e.g., Nitrobacter). Anammox is a biochemical process of oxidizing ammonium (NH4+) into dinitrogen gas (N2) using nitrite as an electron acceptor. It occurs in the anammoxosome, a membrane bound compartment inside the cytoplasm, of anammox bacteria (e.g., Planctomycetes).

Denitrification, nitrate => nitrogen (module M00529, partly present):
1. Nitrate <=> Nitrite. Nitrite + Acceptor + H2O <=> Nitrate + Reduced acceptor (R00798, EC 1.7.99.-). Catalysed by nitrate reductase (cytochrome): napA (HQ393_05470); nitrate reductase (cytochrome), electron transfer subunit: HQ393_05465.
Alternative to step 1: Nitrate => Nitrite. 2 Ferrocytochrome + Nitrate <=> 2 Ferricytochrome + Nitrite + H2O (R03071, EC 1.9.6.1). Catalysed by nitrate reductase (cytochrome): napA.
2. Nitrite => Nitric oxide. Nitric oxide + H2O + Ferricytochrome c <=> Nitrite + Ferrocytochrome c + H+ (R00783, EC 1.7.2.1). Catalysed by nitrite reductase (NO-forming): nirK (HQ393_06925). Alternatively: Nitric oxide + H2O + Oxidized azurin <=> Nitrite + Reduced azurin + H+ (R00785, EC 1.7.2.1). Catalysed by nitrite reductase (NO-forming): nirK.
3. Nitric oxide => Nitrous oxide. 2 Nitric oxide + 2 Ferrocytochrome c + 2 H+ <=> Nitrous oxide + 2 Ferricytochrome c + H2O (R00294, EC 1.7.2.5). Catalysed by nitric oxide reductase subunit B: HQ393_06935.
4. Nitrous oxide => Nitrogen. Reaction R02804. No gene is listed for this step.

Further reactions:
Ammonia => L-Glutamine. ATP + L-Glutamate + Ammonia <=> ADP + Orthophosphate + L-Glutamine (R00253, EC 6.3.1.2). Catalysed by glutamine synthetase: glnA (HQ393_01785).
L-Glutamate <=> Ammonia. L-Glutamate + NAD+ + H2O <=> 2-Oxoglutarate + Ammonia + NADH + H+ (R00243, EC 1.4.1.2). Catalysed by glutamate dehydrogenase: HQ393_05160.
L-Glutamate <=> Ammonia. L-Glutamate + NADP+ + H2O <=> 2-Oxoglutarate + Ammonia + NADPH + H+ (R00248, EC 1.4.1.13). Catalysed by glutamate synthase (NADPH) large chain: gltB (HQ393_11120), gltB (HQ393_11140); glutamate synthase (NADPH) small chain: HQ393_11115, HQ393_11135.
L-Glutamine => L-Glutamate. 2 L-Glutamate + NADP+ <=> L-Glutamine + 2-Oxoglutarate + NADPH + H+ (R00114, EC 1.4.1.13). Catalysed by glutamate synthase (NADPH) large chain: gltB; glutamate synthase (NADPH) small chain: HQ393_11115, HQ393_11135.
CO2 => HCO3-. HCO3- + H+ <=> CO2 + H2O (R10092, EC 4.2.1.1). Catalysed by carbonic anhydrase: HQ393_08355, HQ393_13105; carbonic anhydrase: HQ393_04335.
2-Nitropropane => Nitrite. Ethylnitronate + Oxygen + Reduced FMN <=> Acetaldehyde + Nitrite + FMN + H2O (R00025, EC 1.13.12.16). Catalysed by nitronate monooxygenase: HQ393_02175.
